Coenzyme metabolism > tetrapyrrole biosynthesis > uroporphyrinogen III formation > porphobilinogen synthase
Arabidopsis thaliana, MapMan bin assignment (MapMan store resource 532)

Identifier: 7.12.2.1
Parent bin: Coenzyme metabolism > tetrapyrrole biosynthesis > uroporphyrinogen III formation

Genes assigned to this bin (2):
- HEMB1 (Aldolase superfamily protein)
- hemb2 (Aldolase superfamily protein)
